# Cell cycle organisation > mitosis and meiosis > meiotic recombination > meiotic crossover > class II interference-insensitive crossover pathway > MUS81-dependent pathway

Organism: Eragrostis curvula
Source: MapMan bin assignment (PLAZA 5.0)

Cell cycle organisation > mitosis and meiosis > meiotic recombination > meiotic crossover > class II interference-insensitive crossover pathway > MUS81-dependent pathway > MUS81-EME1 Holliday junction cleavage heterodimer (4):
EJB05_18834, EJB05_18835, EJB05_39919, EJB05_18833

Identifier: 13.3.5.5.2.1
Parent bin: Cell cycle organisation > mitosis and meiosis > meiotic recombination > meiotic crossover > class II interference-insensitive crossover pathway
Child terms with annotated genes: Cell cycle organisation > mitosis and meiosis > meiotic recombination > meiotic crossover > class II interference-insensitive crossover pathway > MUS81-dependent pathway > MUS81-EME1 Holliday junction cleavage heterodimer (4)
